Pyrimidine catabolism in Anaerostipes hadrus ERR1022288
Subsystem of AGORA2 Anaerostipes hadrus ERR1022288, a genome-scale metabolic model of Anaerostipes hadrus ERR1022288, version 2.01. It holds 7 reactions and 5 genes.

1. DCMP Deaminase, EC 3.5.4.12
   dCMP + Water + proton <-> dUMP + Ammonium  (cytosol)
   Genes: ERR1022288.contigs.RAST.CDS.116

2. Deoxycytidine Deaminase, EC 3.5.4.5
   Deoxycytidine + Water + proton -> Deoxyuridine + Ammonium  (cytosol)
   Genes: ERR1022288.contigs.RAST.CDS.1242

3. DUTP Diphosphatase, EC 3.6.1.-, 3.6.1.23, 3.6.1.9
   dUTP + Water -> dUMP + proton + Diphosphate  (cytosol)
   Genes: ERR1022288.contigs.RAST.CDS.482

4. P1,P4-Bis(5-nucleosyl)-tetraphosphate nucleotidohydrolase, EC 3.6.1.17
   Water + P1,P4-Bis(5-uridyl) tetraphosphate; UppppU <-> 2 proton + UMP + UTP  (cytosol)
   Genes: ERR1022288.contigs.RAST.CDS.1976

5. Cytidine Deaminase, EC 3.5.4.5
   Cytidine + Water + proton -> Ammonium + Uridine  (cytosol)
   Genes: ERR1022288.contigs.RAST.CDS.1242

6. Pyrimidine-Nucleoside Phosphorylase (Uracil), EC 2.4.2.2, 2.4.2.3
   hydrogenphosphate + Uridine <-> alpha-D-Ribose 1-phosphate + uracil  (cytosol)
   Genes: ERR1022288.contigs.RAST.CDS.2091

7. pyrimidine nucleoside phosphorylase cytosine, EC 2.4.2.2
   cytosine + alpha-D-Ribose 1-phosphate <-> Cytidine + hydrogenphosphate  (cytosol)
   Genes: ERR1022288.contigs.RAST.CDS.2091

Genes: ERR1022288.contigs.RAST.CDS.1242, ERR1022288.contigs.RAST.CDS.116, ERR1022288.contigs.RAST.CDS.482, ERR1022288.contigs.RAST.CDS.2091, ERR1022288.contigs.RAST.CDS.1976